Lipid IV(A) biosynthesis in Algibacter pectinivorans

Class: Glycolipid biosynthesis. Proteins placed by automatic annotation (unreviewed entries).

Sub-pathway: lipid IV(A) from (3R)-3-hydroxytetradecanoyl-[acyl-carrier-protein] and UDP-N-acetyl-alpha-D-glucosamine
Step 2 of 6: UDP-3-O-acyl-N-acetylglucosamine deacetylase (EC 3.5.1.108); 3-hydroxyacyl-[acyl-carrier-protein] dehydratase (EC 4.2.1.59). Genes: lpxC (SAMN04487987_103429, A0A1I1PET7)
  a UDP-3-O-[(3R)-3-hydroxyacyl]-N-acetyl-alpha-D-glucosamine + H2O = a UDP-3-O-[(3R)-3-hydroxyacyl]-alpha-D-glucosamine + acetate [RHEA:67816]
  a (3R)-hydroxyacyl-[ACP] = a (2E)-enoyl-[ACP] + H2O [RHEA:13097]
Step 6 of 6: tetraacyldisaccharide 4'-kinase (EC 2.7.1.130). Genes: lpxK (SAMN04487987_105129, A0A1I1Q8S9)
  a lipid A disaccharide + ATP = a lipid IVA + ADP + H(+) [RHEA:67840]
